A KEGG organism pathway
Organism: Microcystis protocystis (Prokaryotes > Bacteria > Cyanobacteriota > Microcystis)
Derived from the reference map by orthology, which does not show that the pathway is active here.
Only part of this genome's gene assignments is listed here.

## Genes
phaA (ACQY1X_18440): acetyl-CoA C-acetyltransferase [K00626; EC 2.3.1.9]
wecB (ACQY1X_22655): UDP-N-acetylglucosamine 2-epimerase (non-hydrolysing) [K01791; EC 5.1.3.14]
pstS (ACQY1X_18960): phosphate ABC transporter substrate-binding protein PstS [K02040]
dnaA (ACQY1X_00005): chromosomal replication initiator protein [K02313]
msrP (ACQY1X_10250): methionine sulfoxide reductase catalytic subunit [K07147; EC 1.8.-.-]
ACQY1X_15315: L-lactate MFS transporter [K08177]

This pathway is Two-component system - Microcystis protocystis.
KEGG pathway mprc02020
Class: Environmental Information Processing > Signal transduction
